AGORA2 Eggerthella lenta AB8n2: Unassigned
Organism: Eggerthella lenta AB8n2
5 reactions and 8 genes.

1. Propanoate:CoA ligase (AMP-forming) irreversible
   ATP + H+ + Propionate => Propinol adenylate + Diphosphate  (cytosol)
   Genes: Eggerthella_lenta_AB8n2.CDS.2120_CDS or Eggerthella_lenta_AB8n2.CDS.2120 or Eggerthella_lenta_AB8n2.CDS.1036_CDS or Eggerthella_lenta_AB8n2.CDS.1036

2. Propinol Adenylate:Coa Ligase (AMP-Forming) Ec:6.2.1.17 Ec:6.2.1.1
   Propinol adenylate + CoA <=> AMP + H+ + Propanoyl-CoA  (cytosol)
   Genes: Eggerthella_lenta_AB8n2.CDS.1036_CDS or Eggerthella_lenta_AB8n2.CDS.1036 or Eggerthella_lenta_AB8n2.CDS.2120_CDS or Eggerthella_lenta_AB8n2.CDS.2120

3. ATP:(R)-Glycerate 3-Phosphotransferase Ec:2.7.1.31
   ATP + D-glycerate => 3-Phospho-D-glycerate + ADP + H+  (cytosol)
   Genes: Eggerthella_lenta_AB8n2.CDS.1243 or Eggerthella_lenta_AB8n2.CDS.1243_CDS

4. Isocitrate:NADP+ Oxidoreductase (Decarboxylating) Ec:1.1.1.42
   Isocitrate + NADP+ <=> oxalatosuccinate(3-) + H+ + NADPH  (cytosol)
   Genes: Eggerthella_lenta_AB8n2.CDS.309 or Eggerthella_lenta_AB8n2.CDS.309_CDS

5. Oxalosuccinate:NADP+ Oxidoreductase (Decarboxylating) Ec:1.1.1.42
   oxalatosuccinate(3-) + H+ => 2-Oxoglutarate + CO2  (cytosol)
   Genes: Eggerthella_lenta_AB8n2.CDS.309 or Eggerthella_lenta_AB8n2.CDS.309_CDS

Genes: Eggerthella_lenta_AB8n2.CDS.309, Eggerthella_lenta_AB8n2.CDS.309_CDS, Eggerthella_lenta_AB8n2.CDS.1036_CDS, Eggerthella_lenta_AB8n2.CDS.1036, Eggerthella_lenta_AB8n2.CDS.2120_CDS, Eggerthella_lenta_AB8n2.CDS.2120, Eggerthella_lenta_AB8n2.CDS.1243, Eggerthella_lenta_AB8n2.CDS.1243_CDS